Pathway: Pantothenate and CoA biosynthesis - Candidatus Brocadia sp. Ega_18-Q3-R5-49_MAXAC.112v2
KEGG pathway broc00770
Organism: Candidatus Brocadia sp. Ega_18-Q3-R5-49_MAXAC.112v2 (Prokaryotes > Bacteria > Planctomycetota > Brocadia)
The steps and any description are KEGG's general ones. This genome's genes are matched to them by orthology.
Class: Metabolism > Metabolism of cofactors and vitamins

Coenzyme A biosynthesis, pantothenate => CoA (module M00120, partly present):
1. Pantothenate => D-4'-Phosphopantothenate. ATP + Pantothenate <=> ADP + D-4'-Phosphopantothenate (R03018, EC 2.7.1.33). Catalysed by type III pantothenate kinase: IPI25_12240.
2. D-4'-Phosphopantothenate => (R)-4'-Phosphopantothenoyl-L-cysteine. CTP + D-4'-Phosphopantothenate + L-Cysteine <=> CMP + Diphosphate + (R)-4'-Phosphopantothenoyl-L-cysteine (R04231, EC 6.3.2.5). Catalysed by phosphopantothenate---cysteine ligase (CTP): IPI25_11420.
3. (R)-4'-Phosphopantothenoyl-L-cysteine => Pantetheine 4'-phosphate. Reaction R03269. No gene is listed for this step.
4. Pantetheine 4'-phosphate <=> Dephospho-CoA. ATP + Pantetheine 4'-phosphate <=> Diphosphate + Dephospho-CoA (R03035, EC 2.7.7.3). Catalysed by pantetheine-phosphate adenylyltransferase: coaD (IPI25_10715).
5. Dephospho-CoA => CoA. ATP + Dephospho-CoA <=> ADP + CoA (R00130, EC 2.7.1.24). Catalysed by dephospho-CoA kinase: IPI25_07290.

Pantothenate biosynthesis, valine/L-aspartate => pantothenate (module M00119, partly present):
1. L-Valine <=> 3-Methyl-2-oxobutanoic acid. L-Valine + 2-Oxoglutarate <=> 3-Methyl-2-oxobutanoic acid + L-Glutamate (R01214, EC 2.6.1.42). Catalysed by branched-chain amino acid aminotransferase: ilvE (IPI25_02065), pabC (IPI25_14010).
2. 3-Methyl-2-oxobutanoic acid => 2-Dehydropantoate. Reaction R01226. No gene is listed for this step.
3. 2-Dehydropantoate <=> (R)-Pantoate. Reaction R02472. No gene is listed for this step.
4. New starting compound: L-Aspartate => beta-Alanine. L-Aspartate <=> beta-Alanine + CO2 (R00489, EC 4.1.1.11). Catalysed by aspartate 1-decarboxylase: IPI25_03280.
5. (R)-Pantoate + beta-Alanine => Pantothenate. ATP + (R)-Pantoate + beta-Alanine <=> AMP + Diphosphate + Pantothenate (R02473, EC 6.3.2.1). Catalysed by pantoate--beta-alanine ligase: IPI25_00445.

Further reactions:
* Pantetheine 4'-phosphate <=> Dephospho-CoA. Dephospho-CoA + H2O <=> Pantetheine 4'-phosphate + AMP (R03036, EC 3.6.1.9). Catalysed by nucleoside triphosphate diphosphatase: mazG (IPI25_06400).
* CoA + Apo-[acyl-carrier protein] => Acyl-carrier protein + Adenosine 3',5'-bisphosphate. CoA + Apo-[acyl-carrier protein] <=> Adenosine 3',5'-bisphosphate + Acyl-carrier protein (R01625, EC 2.7.8.7). Catalysed by holo-[acyl-carrier protein] synthase: acpS (IPI25_09235).
* Pyruvate => (S)-2-Acetolactate. (S)-2-Acetolactate + CO2 <=> 2 Pyruvate (R00226, EC 2.2.1.6). Catalysed by acetolactate synthase I/II/III large subunit: ilvB (IPI25_11565); acetolactate synthase I/III small subunit: ilvN (IPI25_01595).
* (S)-2-Acetolactate => (R)-2,3-Dihydroxy-3-methylbutanoate. (R)-2,3-Dihydroxy-3-methylbutanoate + NADP+ <=> (S)-2-Acetolactate + NADPH + H+ (R04439, EC 1.1.1.86). Catalysed by ketol-acid reductoisomerase: ilvC (IPI25_01590).
* (R)-2,3-Dihydroxy-3-methylbutanoate => 3-Methyl-2-oxobutanoic acid. (R)-2,3-Dihydroxy-3-methylbutanoate <=> 3-Methyl-2-oxobutanoic acid + H2O (R04441, EC 4.2.1.9). Catalysed by dihydroxy-acid dehydratase: ilvD (IPI25_12755).
* Pantetheine => Pantetheine 4'-phosphate. ATP + Pantetheine <=> ADP + Pantetheine 4'-phosphate (R02971, EC 2.7.1.33). Catalysed by type III pantothenate kinase: IPI25_12240.
* N-((R)-Pantothenoyl)-L-cysteine => (R)-4'-Phosphopantothenoyl-L-cysteine. ATP + N-((R)-Pantothenoyl)-L-cysteine <=> ADP + (R)-4'-Phosphopantothenoyl-L-cysteine (R04391, EC 2.7.1.33). Catalysed by type III pantothenate kinase: IPI25_12240.

Modules complete in this genome:
* Valine/isoleucine biosynthesis, pyruvate => valine / 2-oxobutanoate => isoleucine (M00019)
